MapMan bin: RNA biosynthesis > transcriptional regulation > GRF-GIF transcription factor complex
Species: Marchantia polymorpha
Database: MapMan bin assignment (MapMan store resource 538)
Identifier: 15.5.50
Parent bin: RNA biosynthesis > transcriptional regulation
Child terms with annotated genes: RNA biosynthesis > transcriptional regulation > GRF-GIF transcription factor complex > component GRF (2); RNA biosynthesis > transcriptional regulation > GRF-GIF transcription factor complex > cofactor component GIF (1)

RNA biosynthesis > transcriptional regulation > GRF-GIF transcription factor complex > component GRF (2):
mapoly0090s0035 mapoly1350s0001

RNA biosynthesis > transcriptional regulation > GRF-GIF transcription factor complex > cofactor component GIF (1):
- mapoly0047s0121
